# Pyrimidine metabolism - Rickettsia montanensis
KEGG pathway rmo00240
Organism: Rickettsia montanensis (Prokaryotes > Bacteria > Alphaproteobacteria > Rickettsia)
The steps and any description are KEGG's general ones. This genome's genes are matched to them by orthology.
Class: Metabolism > Nucleotide metabolism

Pyrimidine deoxyribonucleotide biosynthesis, UDP => dTTP (module M00938, complete in this genome)
Step 1: UDP => dUDP. dUDP + Thioredoxin disulfide + H2O <=> Thioredoxin + UDP (R02018, EC 1.17.4.1). Catalysed by ribonucleoside-diphosphate reductase alpha chain: MCI_00340; ribonucleoside-diphosphate reductase beta chain: nrdF (MCI_00350).
Step 2: dUDP <=> dUTP. ATP + dUDP <=> ADP + dUTP (R02331, EC 2.7.4.6). Catalysed by nucleoside-diphosphate kinase: ndk (MCI_04610).
Step 3: dUTP => dUMP. dUTP + H2O <=> dUMP + Diphosphate (R02100, EC 3.6.1.23). Catalysed by dUTP diphosphatase: dut (MCI_06940).
Step 4: dUMP => dTMP. 5,10-Methylenetetrahydrofolate + dUMP + NADPH + H+ <=> Tetrahydrofolate + dTMP + NADP+ (R06613, EC 2.1.1.148). Catalysed by thymidylate synthase (FAD): thyX (MCI_06210).
Step 5: dTMP => dTDP. ATP + dTMP <=> ADP + dTDP (R02094, EC 2.7.4.9). Catalysed by dTMP kinase: tmk (MCI_02500).
Step 6: dTDP <=> dTTP. ATP + dTDP <=> ADP + dTTP (R02093, EC 2.7.4.6). Catalysed by nucleoside-diphosphate kinase: ndk.

Pyrimidine ribonucleotide biosynthesis, UMP => UDP/UTP,CDP/CTP (module M00052, complete in this genome)
Step 1: UMP <=> UDP. ATP + UMP <=> ADP + UDP (R00158, EC 2.7.4.22). Catalysed by uridylate kinase: pyrH (MCI_05195).
Step 2: UDP <=> UTP. ATP + UDP <=> ADP + UTP (R00156, EC 2.7.4.6). Catalysed by nucleoside-diphosphate kinase: ndk.
Step 3: UTP => CTP. ATP + UTP + Ammonia <=> ADP + Orthophosphate + CTP (R00571, EC 6.3.4.2). Catalysed by CTP synthase: pyrG (MCI_06810). Alternatively: ATP + UTP + L-Glutamine + H2O <=> ADP + Orthophosphate + CTP + L-Glutamate (R00573, EC 6.3.4.2). Catalysed by CTP synthase: pyrG.
Step 4: CTP <=> CDP. ATP + CDP <=> ADP + CTP (R00570, EC 2.7.4.6). Catalysed by nucleoside-diphosphate kinase: ndk.

Deoxyribonucleotide biosynthesis, ADP/GDP/CDP/UDP => dATP/dGTP/dCTP/dUTP (module M00053, complete in this genome)
Step 1: ADP => dADP. dADP + Thioredoxin disulfide + H2O <=> Thioredoxin + ADP (R02017, EC 1.17.4.1). Catalysed by ribonucleoside-diphosphate reductase alpha chain: MCI_00340; ribonucleoside-diphosphate reductase beta chain: nrdF.
Step 2: dADP => dATP. ATP + dADP <=> ADP + dATP (R01137, EC 2.7.4.6). Catalysed by nucleoside-diphosphate kinase: ndk.
Step 3: New starting compound: GDP => dGDP. dGDP + Thioredoxin disulfide + H2O <=> GDP + Thioredoxin (R02019, EC 1.17.4.1). Catalysed by ribonucleoside-diphosphate reductase alpha chain: MCI_00340; ribonucleoside-diphosphate reductase beta chain: nrdF.
Step 4: dGDP => dGTP. ATP + dGDP <=> ADP + dGTP (R01857, EC 2.7.4.6). Catalysed by nucleoside-diphosphate kinase: ndk.
Step 5: New starting compound: CDP => dCDP. dCDP + Thioredoxin disulfide + H2O <=> Thioredoxin + CDP (R02024, EC 1.17.4.1). Catalysed by ribonucleoside-diphosphate reductase alpha chain: MCI_00340; ribonucleoside-diphosphate reductase beta chain: nrdF.
Step 6: dCDP <=> dCTP. ATP + dCDP <=> ADP + dCTP (R02326, EC 2.7.4.6). Catalysed by nucleoside-diphosphate kinase: ndk.
Step 7: New starting compound: UDP => dUDP. Reaction R02018 (MCI_00340, nrdF), as in step 1 of module M00938.
Step 8: dUDP <=> dUTP. Reaction R02331 (ndk), as in step 2 of module M00938.

Further reactions
- dUMP => dUDP. ATP + dUMP <=> ADP + dUDP (R02098, EC 2.7.4.9). Catalysed by dTMP kinase: tmk.
- dTTP => dTMP. dTTP + H2O <=> dTMP + Diphosphate (R11323, EC 3.6.1.-). Catalysed by nucleoside triphosphate pyrophosphatase: MCI_03565.
- UTP => UMP. UTP + H2O <=> UMP + Diphosphate (R00662, EC 3.6.1.-). Catalysed by nucleoside triphosphate pyrophosphatase: MCI_03565.
- CTP => CMP. CTP + H2O <=> CMP + Diphosphate (R00515, EC 3.6.1.-). Catalysed by nucleoside triphosphate pyrophosphatase: MCI_03565.
- CMP <=> CDP. ATP + CMP <=> ADP + CDP (R00512, EC 2.7.4.25). Catalysed by CMP/dCMP kinase: cmk (MCI_00825).
- dCMP <=> dCDP. ATP + dCMP <=> ADP + dCDP (R01665, EC 2.7.4.25). Catalysed by CMP/dCMP kinase: cmk.
- 2'-Deoxy-5-hydroxymethylcytidine-5'-diphosphate => 2'-Deoxy-5-hydroxymethylcytidine-5'-triphosphate. 2'-Deoxy-5-hydroxymethylcytidine-5'-diphosphate + ATP <=> 2'-Deoxy-5-hydroxymethylcytidine-5'-triphosphate + ADP (R00139, EC 2.7.4.6). Catalysed by nucleoside-diphosphate kinase: ndk.
- dCTP => dUTP. dCTP + H2O <=> dUTP + Ammonia (R02325, EC 3.5.4.13). Catalysed by dCTP deaminase: dcd (MCI_04700).

Modules complete in this genome
- Pyrimidine ribonucleotide biosynthesis, UMP => UDP/UTP,CDP/CTP (M00052)
- Deoxyribonucleotide biosynthesis, ADP/GDP/CDP/UDP => dATP/dGTP/dCTP/dUTP (M00053)
- Pyrimidine deoxyribonucleotide biosynthesis, UDP => dTTP (M00938)
